Protein biosynthesis > organelle machinery > mitochondrial ribosome > large ribosomal subunit proteome > component mtRPL14
Capsicum annuum, MapMan bin assignment (PLAZA 5.0)

Identifier: 17.7.1.1.13
Parent bin: Protein biosynthesis > organelle machinery > mitochondrial ribosome > large ribosomal subunit proteome

Genes assigned to this bin (1):
- CAN.G78.20
